Isoprenoid biosynthesis in Gibbsiella quercinecans FRB97

Genome GCF_002291425.1 (Gammaproteobacteria); 13 of 18 orthologous groups present.

- GlpA, Glycerol-3-phosphate dehydrogenase (COG0578; EC 1.1.5.3): AWC35_RS10860 (WP_095846339.1, 547 aa), AWC35_RS12935 (WP_095846693.1, 502 aa)
- GpsA, Glycerol-3-phosphate dehydrogenase (COG0240; EC 1.1.1.94): AWC35_RS12435 (WP_095846613.1, 339 aa)
- DAK1, Dihydroxyacetone kinase (COG2376; EC 2.7.1.29;EC 2.7.1.121): AWC35_RS15750 (WP_095847182.1, 356 aa), AWC35_RS15755 (WP_095847183.1, 209 aa)
- GldA, Glycerol dehydrogenase (COG0371; EC 1.1.1.6): AWC35_RS02375 (WP_095844866.1, 357 aa), AWC35_RS03655 (WP_095845082.1, 362 aa), AWC35_RS06025 (WP_230469398.1, 348 aa), AWC35_RS07255 (WP_095845718.1, 361 aa), AWC35_RS15745 (WP_095847181.1, 367 aa), AWC35_RS23340 (WP_095848494.1, 361 aa)
- Idi, Isopentenyldiphosphate isomerase (COG1443; EC 5.3.3.2): AWC35_RS20220 (WP_095847962.1, 191 aa), AWC35_RS24215 (WP_095849182.1, 183 aa)
- LldD, Isopentenyl-diphosphate delta-isomerase (COG1304; EC 5.3.3.2): AWC35_RS16965 (WP_095847394.1, 380 aa)
- Dxr, 1-deoxy-D-xylulose 5-phosphate reductoisomerase (COG0743; EC 1.1.1.267): AWC35_RS17295 (WP_095847455.1, 398 aa)
- IspA, Geranylgeranyl pyrophosphate synthase (COG0142; EC 2.5.1.10): AWC35_RS06715 (WP_095845619.1, 300 aa), AWC35_RS09550 (WP_095848980.1, 323 aa)
- IspD, 2-C-methyl-D-erythritol 4-phosphate cytidylyltransferase (COG1211; EC 2.7.7.60): AWC35_RS08555 (WP_095845938.1, 235 aa)
- IspE, 4-diphosphocytidyl-2-C-methyl-D-erythritol 2-phosphate synthase (COG1947; EC 2.7.1.148): AWC35_RS00710 (WP_095844575.1, 286 aa)
- IspF, 2-C-methyl-D-erythritol 2,4-cyclodiphosphate synthase (COG0245; EC 4.6.1.12): AWC35_RS08550 (WP_095845937.1, 157 aa)
- IspG, 4-hydroxy-3-methylbut-2-enyl diphosphate synthase IspG/GcpE (COG0821; EC 1.17.7.1;EC 1.17.7.3): AWC35_RS18190 (WP_095847612.1, 374 aa)
- IspH, 4-Hydroxy-3-methylbut-2-enyl diphosphate reductase IspH (COG0761; EC 1.17.7.4): AWC35_RS09045 (WP_095846031.1, 317 aa)
Not found in this genome: PksG (COG3425), HMG1 (COG1257), ERG12 (COG1577), ERG8 (COG3890), MVD1 (COG3407)
